Carbohydrate metabolism > oligosaccharide metabolism > alkaline alpha-galactosidase (SIP2)
Arabidopsis thaliana, MapMan bin assignment (MapMan store resource 532)

Identifier: 3.4.5
Parent bin: Carbohydrate metabolism > oligosaccharide metabolism

Genes assigned to this bin (1):
- SIP2 (seed imbibition 2)
